spermine and spermidine degradation II

Organism: Zea mays Tzi8
Source: MaizeGDB_E2P2_Tzi8 E2P2 pathway table (computationally predicted pathway/genome database)

Identifier: PWY-6440
Synonyms: polyamine degradation II
Pathway class: Spermine and Spermidine Degradation
Linked pathways: propane-1,3-diamine -> β-alanine biosynthesis I
Expected taxonomic range: Viridiplantae
Expected taxonomic range: Viridiplantae
References: PMID 1366693, 15064377, 16406305, 18583528

Summary (from the reference record of this pathway):
General Background Polyamines are widespread in both prokaryotes and eukaryotes, with spermine, spermidine, and putrescine being the most abundant ones. Polyamines play important roles in cell growth and differentiation, in response to abiotic stress such as potassium deficiency, osmotic shock, drought and salt stress, and in plant-pathogen interactions. In plants, polyamines can be degraded via two routes, the so-called terminal catabolic pathway and the back-conversion pathway. In both cases, H2O2 was produced as a by-product. In the terminal catabolic pathway, plant apoplastic polyamine oxidases (PAOs) oxidize spermine and spermidine to 1,3-diaminopropane, H2O2 and the corresponding aminoaldehydes. These compounds cannot be converted directly to other polyamines. Therefore, this route is referred to as the terminal catabolic pathway [PMID 16406305]. In the back-conversion pathway, polyamines are interconverted. The peroxisome-localized PAOs oxidize spermine to spermidine, and then oxidize spermidine to putrescine [PMID 18583528]. Putrescine can be further degraded by putrescine oxidase (see putrescine degradation IV). About This Pathway The terminal catabolic pathway has only been found in monocots. PAOs involved in this route have been characterized in maize, barley, millet, and oat [PMID 1366693]. The association of these PAOs with cell walls suggested they could play specific roles in apoplastic processes such as cell wall maturation and lignification, wound healing, and cell wall reinforcement during pathogen invasion. 1,3-diaminopropane formed from either spermine or spermidine, is a precursor in β-alanine biosynthesis I.

Steps:
1. spermine + dioxygen + H2O => N-(3-aminopropyl)-4-aminobutanal + propane-1,3-diamine + hydrogen peroxide (EC 1.5.3.11; RXN-6421)
   enzyme: EC 1.5.3.11, encoded by Zm00042ab008840, Zm00042ab433550
2. N-(3-aminopropyl)-4-aminobutanal => 1-(3-aminopropyl)-pyrrolinium + H2O (RXN-6424; spontaneous)
3. 1-(3-aminopropyl)-pyrrolinium => H+ + 1,5-diazabicyclononane (RXN-6425; spontaneous)
4. spermidine + dioxygen + H2O => propane-1,3-diamine + 4-aminobutanal + hydrogen peroxide (EC 1.5.3.14; RXN-10747)
   no enzyme is linked to this step in the database
5. 4-aminobutanal <=> 1-pyrroline + H2O (EC 2.6.1.82; RXN-6423; spontaneous)

Genes (2): Zm00042ab008840, Zm00042ab433550
